Pathway: Selenocompound metabolism - Edaphobacter sp. 12200R-103
KEGG pathway eda00450
Organism: Edaphobacter sp. 12200R-103 (Prokaryotes > Bacteria > Acidobacteriota > Edaphobacter)
Genes are placed on KEGG's reference pathway by orthology. The organism may not use every step.
Class: Metabolism > Metabolism of other amino acids

[Reactions]
L-Seryl-tRNA(Sec) + Selenophosphoric acid => L-Selenocysteinyl-tRNA(Sec). L-Seryl-tRNA(Sec) + Selenophosphoric acid <=> L-Selenocysteinyl-tRNA(Sec) + Orthophosphate (R08219, EC 2.9.1.1). Catalysed by L-seryl-tRNA(Ser) seleniumtransferase: GWR55_03260, GWR55_13515, GWR55_16685.
Selenate => Adenylyl selenate. ATP + Selenate <=> Diphosphate + Adenylyl selenate (R04929, EC 2.7.7.4). Catalysed by sulfate adenylyltransferase subunit 1: cysN (GWR55_09295); sulfate adenylyltransferase subunit 2: cysD (GWR55_09300).
Se-Methyl-L-selenocysteine => Methaneselenol. Se-Methyl-L-selenocysteine + H2O <=> Pyruvate + Ammonia + Methaneselenol (R09366, EC 4.4.1.1). Catalysed by cystathionine gamma-lyase: GWR55_00065.
Selenohomocysteine => L-Selenomethionine. Selenohomocysteine + 5-Methyltetrahydropteroyltri-L-glutamate <=> L-Selenomethionine + Tetrahydropteroyltri-L-glutamate (R09365, EC 2.1.1.13, 2.1.1.14). Catalysed by 5-methyltetrahydrofolate--homocysteine methyltransferase: GWR55_03705, metH (GWR55_03710); 5-methyltetrahydropteroyltriglutamate--homocysteine methyltransferase: metE (GWR55_12640); methionine synthase / methylenetetrahydrofolate reductase (NADH): GWR55_01995.
L-Selenomethionine => Methaneselenol. L-Selenomethionine + H2O <=> Methaneselenol + Ammonia + 2-Oxobutanoate (R04770, EC 4.4.1.1). Catalysed by cystathionine gamma-lyase: GWR55_00065.
L-Selenomethionine => Selenomethionyl-tRNA(Met). ATP + L-Selenomethionine + tRNA(Met) <=> AMP + Diphosphate + Selenomethionyl-tRNA(Met) (R04773, EC 6.1.1.10). Catalysed by methionyl-tRNA synthetase: metG (GWR55_02065).
Selenite => Hydrogen selenide. Hydrogen selenide + 3 NADP+ + 3 H2O <=> Selenite + 3 NADPH + 5 H+ (R03596, EC 1.8.1.9). Catalysed by thioredoxin reductase (NADPH): GWR55_02820, trxB (GWR55_17095).
Methylselenic acid => Methaneselenol. 2 NADPH + 2 H+ + Methylselenic acid <=> 2 NADP+ + 2 H2O + Methaneselenol (R09372, EC 1.8.1.9). Catalysed by thioredoxin reductase (NADPH): GWR55_02820, trxB.
